# Solute transport > channels > VIC superfamily > cyclic nucleotide-gated cation channel (CNGC)

Organism: Physcomitrium patens
Source: MapMan bin assignment (PLAZA 5.0)

Genes assigned to this bin (8):
- LOC112290206 (protein CNGC15b)
- LOC112292779 (cyclic nucleotide-gated ion channel 2)
- LOC112292831 (protein CNGC15b)
- LOC112278892 (protein CNGC15b)
- LOC112280015 (putative cyclic nucleotide-gated ion channel 20, chloroplastic)
- LOC112294526 (protein CNGC15b)
- Pp3c15_7250
- LOC112286432 (cyclic nucleotide-gated ion channel 4)

Identifier: 24.3.2.4
Parent bin: Solute transport > channels > VIC superfamily
